Organism: Venustampulla echinocandica. Proteins placed by automatic annotation (unreviewed entries).

Member: molybdopterin synthase (EC 2.8.1.12). Genes: cnxH (BP5553_06701, A0A370TKP7)
  2 [molybdopterin-synthase sulfur-carrier protein]-C-terminal-Gly-aminoethanethioate + cyclic pyranopterin phosphate + H2O = molybdopterin + 2 [molybdopterin-synthase sulfur-carrier protein]-C-terminal Gly-Gly + 2 H(+) [RHEA:26333]
Member: molybdopterin molybdotransferase (EC 2.10.1.1); molybdopterin adenylyltransferase (EC 2.7.7.75). Genes: BP5553_04168 (A0A370TWH2)
  adenylyl-molybdopterin + molybdate = Mo-molybdopterin + AMP + H(+) [RHEA:35047]
  molybdopterin + ATP + H(+) = adenylyl-molybdopterin + diphosphate [RHEA:31331]
Member: molybdopterin-synthase adenylyltransferase (EC 2.7.7.80); molybdopterin synthase sulfurtransferase (EC 2.8.1.11). Genes: uba4 (BP5553_00020, A0A370TWZ1)
  [molybdopterin-synthase sulfur-carrier protein]-C-terminal Gly-Gly + ATP + H(+) = [molybdopterin-synthase sulfur-carrier protein]-C-terminal Gly-Gly-AMP + diphosphate [RHEA:43616]
  [molybdopterin-synthase sulfur-carrier protein]-C-terminal Gly-Gly-AMP + S-sulfanyl-L-cysteinyl-[cysteine desulfurase] + AH2 = [molybdopterin-synthase sulfur-carrier protein]-C-terminal-Gly-aminoethanethioate + L-cysteinyl-[cysteine desulfurase] + A + AMP + 2 H(+) [RHEA:48612]
Member: cyclic pyranopterin monophosphate synthase (EC 4.6.1.17); GTP 3',8-cyclase (EC 4.1.99.22). Genes: BP5553_03729 (A0A370TV57)
  (8S)-3',8-cyclo-7,8-dihydroguanosine 5'-triphosphate = cyclic pyranopterin phosphate + diphosphate [RHEA:49580]
  GTP + AH2 + S-adenosyl-L-methionine = (8S)-3',8-cyclo-7,8-dihydroguanosine 5'-triphosphate + 5'-deoxyadenosine + L-methionine + A + H(+) [RHEA:49576]
Other members. Genes: cnxG (BP5553_06155, A0A370TMN9)

Pathway: molybdopterin biosynthesis (cofactor biosynthesis) in Venustampulla echinocandica.
